L-phenylalanine biosynthesis in Winogradskyella ouciana

Class: Amino-acid biosynthesis. Proteins placed by automatic annotation (unreviewed entries).

Sub-pathway: phenylpyruvate from prephenate
Step 1 of 1: prephenate dehydratase (EC 4.2.1.51). Genes: F1003_14380 (A0A7K1GHN0)
  prephenate + H(+) = 3-phenylpyruvate + CO2 + H2O [RHEA:21648]
